Carbapenem biosynthesis - Acidihalobacter aeolianus
KEGG pathway aaeo00332
Organism: Acidihalobacter aeolianus (Prokaryotes > Bacteria > other Gammaproteobacteria > Acidihalobacter)
The steps and any description are KEGG's general ones. This genome's genes are matched to them by orthology.
Class: Metabolism > Biosynthesis of other secondary metabolites

[Reactions]
* L-Glutamate => L-Glutamyl 5-phosphate. ATP + L-Glutamate <=> ADP + L-Glutamyl 5-phosphate (R00239, EC 2.7.2.11). Catalysed by glutamate 5-kinase: BJI67_00590.
* L-Glutamyl 5-phosphate => L-Glutamate 5-semialdehyde. L-Glutamate 5-semialdehyde + Orthophosphate + NADP+ <=> L-Glutamyl 5-phosphate + NADPH + H+ (R03313, EC 1.2.1.41). Catalysed by glutamate-5-semialdehyde dehydrogenase: BJI67_11195.
